Regulon: LOC_Os03g58250 targets (part 2 of 2)
Species: Oryza sativa Japonica Group
Database: PlantRegMap

Genes with the motif in their promoter, continued:
LOC_Os06g07474, LOC_Os06g07480, LOC_Os06g07550, LOC_Os06g07580, LOC_Os06g07878, LOC_Os06g07978, LOC_Os06g08280, LOC_Os06g08650, LOC_Os06g08770, LOC_Os06g08960, LOC_Os06g08980, LOC_Os06g09010, LOC_Os06g09020, LOC_Os06g09650, LOC_Os06g09679, LOC_Os06g09740, LOC_Os06g09900, LOC_Os06g10010, LOC_Os06g10330, LOC_Os06g10400, LOC_Os06g10520, LOC_Os06g10750, LOC_Os06g10760, LOC_Os06g10900, LOC_Os06g10940,
LOC_Os06g11070, LOC_Os06g11304, LOC_Os06g11360, LOC_Os06g11620, LOC_Os06g12030, LOC_Os06g12070, LOC_Os06g12150, LOC_Os06g12160, LOC_Os06g12450, LOC_Os06g13420, LOC_Os06g13620, LOC_Os06g13890, LOC_Os06g13970, LOC_Os06g14040, LOC_Os06g14070, LOC_Os06g14170, LOC_Os06g14280, LOC_Os06g14640, LOC_Os06g14700, LOC_Os06g14740, LOC_Os06g14770, LOC_Os06g15240, LOC_Os06g15750, LOC_Os06g16070, LOC_Os06g16130,
LOC_Os06g16990, LOC_Os06g17100, LOC_Os06g17400, LOC_Os06g18830, LOC_Os06g19530, LOC_Os06g19780, LOC_Os06g20090, LOC_Os06g20354, LOC_Os06g20730, LOC_Os06g20750, LOC_Os06g20930, LOC_Os06g21600, LOC_Os06g22210, LOC_Os06g22390, LOC_Os06g22600, LOC_Os06g22900, LOC_Os06g22919, LOC_Os06g22970, LOC_Os06g23210, LOC_Os06g24550, LOC_Os06g24690, LOC_Os06g24910, LOC_Os06g28520, LOC_Os06g28560, LOC_Os06g28680,
LOC_Os06g28960, LOC_Os06g29240, LOC_Os06g29270, LOC_Os06g29310, LOC_Os06g29320, LOC_Os06g29460, LOC_Os06g29830, LOC_Os06g29844, LOC_Os06g30140, LOC_Os06g30440, LOC_Os06g30700, LOC_Os06g30710, LOC_Os06g30790, LOC_Os06g31556, LOC_Os06g31860, LOC_Os06g32960, LOC_Os06g33110, LOC_Os06g33130, LOC_Os06g33370, LOC_Os06g33510, LOC_Os06g33520, LOC_Os06g34460, LOC_Os06g34540, LOC_Os06g35070, LOC_Os06g35100,
LOC_Os06g35420, LOC_Os06g35730, LOC_Os06g35910, LOC_Os06g35920, LOC_Os06g36160, LOC_Os06g36230, LOC_Os06g36400, LOC_Os06g36460, LOC_Os06g36760, LOC_Os06g36770, LOC_Os06g36930, LOC_Os06g37130, LOC_Os06g37224, LOC_Os06g37300, LOC_Os06g37530, LOC_Os06g37750, LOC_Os06g37760, LOC_Os06g37770, LOC_Os06g37790, LOC_Os06g38890, LOC_Os06g39260, LOC_Os06g39310, LOC_Os06g39380, LOC_Os06g39500, LOC_Os06g39750,
LOC_Os06g39760, LOC_Os06g39880, LOC_Os06g40220, LOC_Os06g40430, LOC_Os06g40500, LOC_Os06g40900, LOC_Os06g40940, LOC_Os06g40950, LOC_Os06g41030, LOC_Os06g41160, LOC_Os06g41170, LOC_Os06g41210, LOC_Os06g41630, LOC_Os06g41650, LOC_Os06g41720, LOC_Os06g42070, LOC_Os06g42210, LOC_Os06g42610, LOC_Os06g42740, LOC_Os06g42810, LOC_Os06g42824, LOC_Os06g42840, LOC_Os06g43240, LOC_Os06g43250, LOC_Os06g43384,
LOC_Os06g44240, LOC_Os06g44450, LOC_Os06g44620, LOC_Os06g44640, LOC_Os06g44660, LOC_Os06g45390, LOC_Os06g45680, LOC_Os06g45840, LOC_Os06g45930, LOC_Os06g46190, LOC_Os06g46230, LOC_Os06g46520, LOC_Os06g46540, LOC_Os06g46940, LOC_Os06g46950, LOC_Os06g47270, LOC_Os06g47470, LOC_Os06g47610, LOC_Os06g47730, LOC_Os06g47980, LOC_Os06g48150, LOC_Os06g48650, LOC_Os06g49690, LOC_Os06g49860, LOC_Os06g50110,
LOC_Os06g50280, LOC_Os06g51029, LOC_Os06g51084, LOC_Os06g51220, LOC_Os06g51350, LOC_Os06g51410, LOC_Os07g01160, LOC_Os07g02080, LOC_Os07g02440, LOC_Os07g02550, LOC_Os07g02780, LOC_Os07g03240, LOC_Os07g03680, LOC_Os07g03970, LOC_Os07g04500, LOC_Os07g04510, LOC_Os07g04650, LOC_Os07g04740, LOC_Os07g04990, LOC_Os07g05145, LOC_Os07g05230, LOC_Os07g05240, LOC_Os07g05700, LOC_Os07g05760, LOC_Os07g06060,
LOC_Os07g06070, LOC_Os07g06390, LOC_Os07g06400, LOC_Os07g06410, LOC_Os07g06750, LOC_Os07g06760, LOC_Os07g06850, LOC_Os07g07160, LOC_Os07g07194, LOC_Os07g07210, LOC_Os07g07220, LOC_Os07g07340, LOC_Os07g07400, LOC_Os07g07490, LOC_Os07g07510, LOC_Os07g07540, LOC_Os07g07560, LOC_Os07g07590, LOC_Os07g07600, LOC_Os07g07620, LOC_Os07g07709, LOC_Os07g08150, LOC_Os07g08160, LOC_Os07g08340, LOC_Os07g08380,
LOC_Os07g08390, LOC_Os07g08760, LOC_Os07g08890, LOC_Os07g09060, LOC_Os07g09200, LOC_Os07g09470, LOC_Os07g09660, LOC_Os07g09690, LOC_Os07g10030, LOC_Os07g10250, LOC_Os07g10254, LOC_Os07g10530, LOC_Os07g10870, LOC_Os07g11050, LOC_Os07g11430, LOC_Os07g12250, LOC_Os07g12530, LOC_Os07g12650, LOC_Os07g12660, LOC_Os07g12810, LOC_Os07g13090, LOC_Os07g13170, LOC_Os07g13270, LOC_Os07g14140, LOC_Os07g14880,
LOC_Os07g15590, LOC_Os07g16500, LOC_Os07g19030, LOC_Os07g19190, LOC_Os07g19444, LOC_Os07g20150, LOC_Os07g20420, LOC_Os07g20780, LOC_Os07g20790, LOC_Os07g20840, LOC_Os07g22280, LOC_Os07g22300, LOC_Os07g22390, LOC_Os07g22400, LOC_Os07g22640, LOC_Os07g22940, LOC_Os07g22950, LOC_Os07g22960, LOC_Os07g23760, LOC_Os07g23900, LOC_Os07g23960, LOC_Os07g23980, LOC_Os07g24220, LOC_Os07g25250, LOC_Os07g25390,
LOC_Os07g25420, LOC_Os07g25550, LOC_Os07g25790, LOC_Os07g25820, LOC_Os07g25970, LOC_Os07g26250, LOC_Os07g26710, LOC_Os07g26740, LOC_Os07g26950, LOC_Os07g27100, LOC_Os07g27570, LOC_Os07g27630, LOC_Os07g27790, LOC_Os07g28070, LOC_Os07g28350, LOC_Os07g28410, LOC_Os07g28644, LOC_Os07g28900, LOC_Os07g29300, LOC_Os07g29420, LOC_Os07g29430, LOC_Os07g29450, LOC_Os07g29740, LOC_Os07g30070, LOC_Os07g30650,
LOC_Os07g31410, LOC_Os07g31550, LOC_Os07g31940, LOC_Os07g31960, LOC_Os07g32406, LOC_Os07g32610, LOC_Os07g32940, LOC_Os07g33770, LOC_Os07g34180, LOC_Os07g34950, LOC_Os07g35270, LOC_Os07g35620, LOC_Os07g35840, LOC_Os07g36090, LOC_Os07g36100, LOC_Os07g36120, LOC_Os07g36130, LOC_Os07g36140, LOC_Os07g36170, LOC_Os07g36610, LOC_Os07g36670, LOC_Os07g36730, LOC_Os07g36840, LOC_Os07g37000, LOC_Os07g37400,
LOC_Os07g37490, LOC_Os07g37620, LOC_Os07g37850, LOC_Os07g38000, LOC_Os07g38570, LOC_Os07g38850, LOC_Os07g38870, LOC_Os07g38960, LOC_Os07g38980, LOC_Os07g39520, LOC_Os07g39570, LOC_Os07g39580, LOC_Os07g39630, LOC_Os07g39990, LOC_Os07g40130, LOC_Os07g40404, LOC_Os07g40434, LOC_Os07g40660, LOC_Os07g40820, LOC_Os07g40880, LOC_Os07g40950, LOC_Os07g41000, LOC_Os07g41420, LOC_Os07g41439, LOC_Os07g41580,
LOC_Os07g41694, LOC_Os07g42395, LOC_Os07g42400, LOC_Os07g42470, LOC_Os07g42580, LOC_Os07g42910, LOC_Os07g42970, LOC_Os07g43740, LOC_Os07g43750, LOC_Os07g43770, LOC_Os07g43870, LOC_Os07g43910, LOC_Os07g43990, LOC_Os07g44000, LOC_Os07g44170, LOC_Os07g44790, LOC_Os07g44880, LOC_Os07g45730, LOC_Os07g46150, LOC_Os07g46470, LOC_Os07g46620, LOC_Os07g46640, LOC_Os07g46670, LOC_Os07g46730, LOC_Os07g47580,
LOC_Os07g47640, LOC_Os07g47750, LOC_Os07g48180, LOC_Os07g48190, LOC_Os07g48350, LOC_Os07g48440, LOC_Os07g48450, LOC_Os07g48690, LOC_Os07g49090, LOC_Os07g49100, LOC_Os07g49170, LOC_Os07g49410, LOC_Os07g49460, LOC_Os07g49480, LOC_Os08g01180, LOC_Os08g01274, LOC_Os08g01350, LOC_Os08g01720, LOC_Os08g02210, LOC_Os08g02420, LOC_Os08g02430, LOC_Os08g02600, LOC_Os08g02710, LOC_Os08g02980, LOC_Os08g03060,
LOC_Os08g03280, LOC_Os08g03290, LOC_Os08g03430, LOC_Os08g03620, LOC_Os08g03670, LOC_Os08g04270, LOC_Os08g04480, LOC_Os08g04490, LOC_Os08g04590, LOC_Os08g04700, LOC_Os08g04750, LOC_Os08g05020, LOC_Os08g05140, LOC_Os08g05860, LOC_Os08g05890, LOC_Os08g06480, LOC_Os08g06500, LOC_Os08g06810, LOC_Os08g06840, LOC_Os08g07200, LOC_Os08g07450, LOC_Os08g08860, LOC_Os08g09020, LOC_Os08g09040, LOC_Os08g09060,
LOC_Os08g09300, LOC_Os08g09490, LOC_Os08g09850, LOC_Os08g09930, LOC_Os08g10470, LOC_Os08g10560, LOC_Os08g10570, LOC_Os08g10620, LOC_Os08g10690, LOC_Os08g10700, LOC_Os08g10740, LOC_Os08g11290, LOC_Os08g11450, LOC_Os08g11640, LOC_Os08g12430, LOC_Os08g12820, LOC_Os08g13469, LOC_Os08g13870, LOC_Os08g14300, LOC_Os08g14800, LOC_Os08g14900, LOC_Os08g15370, LOC_Os08g15430, LOC_Os08g15460, LOC_Os08g16320,
LOC_Os08g16630, LOC_Os08g16720, LOC_Os08g17050, LOC_Os08g17600, LOC_Os08g17610, LOC_Os08g17650, LOC_Os08g17655, LOC_Os08g17680, LOC_Os08g18079, LOC_Os08g19105, LOC_Os08g19140, LOC_Os08g19240, LOC_Os08g19890, LOC_Os08g20270, LOC_Os08g20310, LOC_Os08g20400, LOC_Os08g20820, LOC_Os08g21879, LOC_Os08g22130, LOC_Os08g22250, LOC_Os08g22700, LOC_Os08g22852, LOC_Os08g23260, LOC_Os08g23280, LOC_Os08g23350,
LOC_Os08g23500, LOC_Os08g23560, LOC_Os08g23590, LOC_Os08g23754, LOC_Os08g24050, LOC_Os08g24210, LOC_Os08g24660, LOC_Os08g25270, LOC_Os08g25280, LOC_Os08g25410, LOC_Os08g25590, LOC_Os08g26200, LOC_Os08g26630, LOC_Os08g28930, LOC_Os08g29160, LOC_Os08g29390, LOC_Os08g29750, LOC_Os08g30380, LOC_Os08g30500, LOC_Os08g30719, LOC_Os08g31200, LOC_Os08g31270, LOC_Os08g31290, LOC_Os08g31380, LOC_Os08g31420,
LOC_Os08g31510, LOC_Os08g31930, LOC_Os08g32030, LOC_Os08g32070, LOC_Os08g32200, LOC_Os08g32220, LOC_Os08g32680, LOC_Os08g32800, LOC_Os08g32970, LOC_Os08g33010, LOC_Os08g33020, LOC_Os08g33100, LOC_Os08g33120, LOC_Os08g33190, LOC_Os08g33460, LOC_Os08g33470, LOC_Os08g34100, LOC_Os08g34130, LOC_Os08g34150, LOC_Os08g34570, LOC_Os08g34970, LOC_Os08g35400, LOC_Os08g35430, LOC_Os08g35910, LOC_Os08g35920,
LOC_Os08g36120, LOC_Os08g36490, LOC_Os08g36580, LOC_Os08g36610, LOC_Os08g36920, LOC_Os08g37456, LOC_Os08g37560, LOC_Os08g37590, LOC_Os08g37605, LOC_Os08g37800, LOC_Os08g38050, LOC_Os08g38100, LOC_Os08g38300, LOC_Os08g38410, LOC_Os08g38450, LOC_Os08g38680, LOC_Os08g39090, LOC_Os08g39610, LOC_Os08g40360, LOC_Os08g40570, LOC_Os08g40850, LOC_Os08g40950, LOC_Os08g40960, LOC_Os08g41370, LOC_Os08g41380,
LOC_Os08g41530, LOC_Os08g41960, LOC_Os08g41980, LOC_Os08g42180, LOC_Os08g42340, LOC_Os08g42440, LOC_Os08g42610, LOC_Os08g42820, LOC_Os08g43070, LOC_Os08g43220, LOC_Os08g43230, LOC_Os08g43550, LOC_Os08g44000, LOC_Os08g44110, LOC_Os08g44200, LOC_Os08g44210, LOC_Os08g44900, LOC_Os09g01200, LOC_Os09g01370, LOC_Os09g01600, LOC_Os09g02390, LOC_Os09g02450, LOC_Os09g02780, LOC_Os09g02850, LOC_Os09g02870,
LOC_Os09g02910, LOC_Os09g03230, LOC_Os09g03960, LOC_Os09g04440, LOC_Os09g04710, LOC_Os09g06560, LOC_Os09g06900, LOC_Os09g07520, LOC_Os09g07630, LOC_Os09g07780, LOC_Os09g08590, LOC_Os09g08600, LOC_Os09g09290, LOC_Os09g09450, LOC_Os09g09490, LOC_Os09g10690, LOC_Os09g10880, LOC_Os09g11000, LOC_Os09g11130, LOC_Os09g11140, LOC_Os09g11520, LOC_Os09g11690, LOC_Os09g11700, LOC_Os09g12270, LOC_Os09g12300,
LOC_Os09g12570, LOC_Os09g12920, LOC_Os09g12990, LOC_Os09g13450, LOC_Os09g13530, LOC_Os09g14510, LOC_Os09g14550, LOC_Os09g15330, LOC_Os09g15430, LOC_Os09g15590, LOC_Os09g16330, LOC_Os09g16520, LOC_Os09g16770, LOC_Os09g16970, LOC_Os09g17170, LOC_Os09g17730, LOC_Os09g18520, LOC_Os09g19880, LOC_Os09g19960, LOC_Os09g20240, LOC_Os09g20300, LOC_Os09g20350, LOC_Os09g20380, LOC_Os09g20660, LOC_Os09g20890,
LOC_Os09g21110, LOC_Os09g21210, LOC_Os09g21802, LOC_Os09g22000, LOC_Os09g22080, LOC_Os09g23210, LOC_Os09g23690, LOC_Os09g23730, LOC_Os09g23780, LOC_Os09g24440, LOC_Os09g24610, LOC_Os09g24770, LOC_Os09g24780, LOC_Os09g24850, LOC_Os09g24980, LOC_Os09g24990, LOC_Os09g26004, LOC_Os09g26240, LOC_Os09g26250, LOC_Os09g26350, LOC_Os09g26700, LOC_Os09g27570, LOC_Os09g27740, LOC_Os09g27970, LOC_Os09g27980,
LOC_Os09g28100, LOC_Os09g28300, LOC_Os09g28440, LOC_Os09g28910, LOC_Os09g28970, LOC_Os09g29070, LOC_Os09g29239, LOC_Os09g29584, LOC_Os09g29680, LOC_Os09g29840, LOC_Os09g29850, LOC_Os09g29900, LOC_Os09g30000, LOC_Os09g30340, LOC_Os09g30474, LOC_Os09g30478, LOC_Os09g30970, LOC_Os09g31019, LOC_Os09g31050, LOC_Os09g31060, LOC_Os09g32220, LOC_Os09g32430, LOC_Os09g32560, LOC_Os09g32590, LOC_Os09g32790,
LOC_Os09g32968, LOC_Os09g32972, LOC_Os09g33670, LOC_Os09g33820, LOC_Os09g33900, LOC_Os09g33992, LOC_Os09g34000, LOC_Os09g34170, LOC_Os09g34270, LOC_Os09g34847, LOC_Os09g35580, LOC_Os09g35620, LOC_Os09g35630, LOC_Os09g35920, LOC_Os09g36030, LOC_Os09g36220, LOC_Os09g36640, LOC_Os09g36710, LOC_Os09g36800, LOC_Os09g37070, LOC_Os09g37910, LOC_Os09g38020, LOC_Os09g38040, LOC_Os09g38130, LOC_Os09g39130,
LOC_Os09g39610, LOC_Os10g01150, LOC_Os10g01164, LOC_Os10g01320, LOC_Os10g01420, LOC_Os10g01730, LOC_Os10g02330, LOC_Os10g02430, LOC_Os10g02630, LOC_Os10g02750, LOC_Os10g02760, LOC_Os10g03090, LOC_Os10g03370, LOC_Os10g03420, LOC_Os10g03570, LOC_Os10g03700, LOC_Os10g03770, LOC_Os10g04960, LOC_Os10g05050, LOC_Os10g05460, LOC_Os10g05610, LOC_Os10g05650, LOC_Os10g05720, LOC_Os10g06600, LOC_Os10g07990,
LOC_Os10g08190, LOC_Os10g08474, LOC_Os10g08630, LOC_Os10g08640, LOC_Os10g08730, LOC_Os10g08760, LOC_Os10g08980, LOC_Os10g11110, LOC_Os10g13900, LOC_Os10g14860, LOC_Os10g15030, LOC_Os10g16450, LOC_Os10g16520, LOC_Os10g16770, LOC_Os10g16790, LOC_Os10g17780, LOC_Os10g18084, LOC_Os10g18150, LOC_Os10g18180, LOC_Os10g18490, LOC_Os10g18660, LOC_Os10g19330, LOC_Os10g19331, LOC_Os10g19904, LOC_Os10g20139,
LOC_Os10g20470, LOC_Os10g20690, LOC_Os10g20990, LOC_Os10g21574, LOC_Os10g21800, LOC_Os10g21830, LOC_Os10g22030, LOC_Os10g22039, LOC_Os10g22080, LOC_Os10g22330, LOC_Os10g22680, LOC_Os10g23204, LOC_Os10g23260, LOC_Os10g23890, LOC_Os10g24080, LOC_Os10g24110, LOC_Os10g25140, LOC_Os10g25502, LOC_Os10g26150, LOC_Os10g26450, LOC_Os10g26480, LOC_Os10g27360, LOC_Os10g27460, LOC_Os10g27470, LOC_Os10g28094,
LOC_Os10g28210, LOC_Os10g28230, LOC_Os10g28480, LOC_Os10g28540, LOC_Os10g28580, LOC_Os10g28680, LOC_Os10g28690, LOC_Os10g29090, LOC_Os10g29290, LOC_Os10g29320, LOC_Os10g29580, LOC_Os10g29830, LOC_Os10g30070, LOC_Os10g30390, LOC_Os10g30520, LOC_Os10g31030, LOC_Os10g31390, LOC_Os10g31760, LOC_Os10g31810, LOC_Os10g31840, LOC_Os10g32010, LOC_Os10g32060, LOC_Os10g32090, LOC_Os10g32140, LOC_Os10g32250,
LOC_Os10g32444, LOC_Os10g32680, LOC_Os10g32730, LOC_Os10g32840, LOC_Os10g33040, LOC_Os10g33855, LOC_Os10g34520, LOC_Os10g34540, LOC_Os10g34920, LOC_Os10g35050, LOC_Os10g35220, LOC_Os10g35320, LOC_Os10g35810, LOC_Os10g36030, LOC_Os10g36430, LOC_Os10g36600, LOC_Os10g36900, LOC_Os10g36950, LOC_Os10g36972, LOC_Os10g37480, LOC_Os10g37580, LOC_Os10g37640, LOC_Os10g37899, LOC_Os10g37970, LOC_Os10g38170,
LOC_Os10g38440, LOC_Os10g38460, LOC_Os10g38550, LOC_Os10g38570, LOC_Os10g39140, LOC_Os10g39410, LOC_Os10g39720, LOC_Os10g39730, LOC_Os10g39930, LOC_Os10g40080, LOC_Os10g40130, LOC_Os10g40300, LOC_Os10g40324, LOC_Os10g40370, LOC_Os10g40540, LOC_Os10g40550, LOC_Os10g40555, LOC_Os10g40920, LOC_Os10g41030, LOC_Os10g41070, LOC_Os10g41083, LOC_Os10g41160, LOC_Os10g41340, LOC_Os10g41650, LOC_Os10g41829,
LOC_Os10g41880, LOC_Os10g42170, LOC_Os10g42320, LOC_Os10g42710, LOC_Os11g01180, LOC_Os11g01280, LOC_Os11g01420, LOC_Os11g01510, LOC_Os11g01520, LOC_Os11g01580, LOC_Os11g01770, LOC_Os11g02020, LOC_Os11g02340, LOC_Os11g02350, LOC_Os11g02540, LOC_Os11g03120, LOC_Os11g03180, LOC_Os11g03410, LOC_Os11g03590, LOC_Os11g03990, LOC_Os11g04000, LOC_Os11g04370, LOC_Os11g04480, LOC_Os11g04570, LOC_Os11g04580,
LOC_Os11g04690, LOC_Os11g04700, LOC_Os11g04850, LOC_Os11g05150, LOC_Os11g05310, LOC_Os11g05350, LOC_Os11g05400, LOC_Os11g05460, LOC_Os11g05630, LOC_Os11g05640, LOC_Os11g05680, LOC_Os11g05790, LOC_Os11g05930, LOC_Os11g05950, LOC_Os11g06000, LOC_Os11g06360, LOC_Os11g06370, LOC_Os11g06470, LOC_Os11g06690, LOC_Os11g07280, LOC_Os11g07540, LOC_Os11g07590, LOC_Os11g07660, LOC_Os11g07911, LOC_Os11g08470,
LOC_Os11g08480, LOC_Os11g08740, LOC_Os11g08880, LOC_Os11g08940, LOC_Os11g08980, LOC_Os11g09270, LOC_Os11g09280, LOC_Os11g10100, LOC_Os11g11000, LOC_Os11g11500, LOC_Os11g11510, LOC_Os11g11600, LOC_Os11g11610, LOC_Os11g12290, LOC_Os11g13580, LOC_Os11g13630, LOC_Os11g13830, LOC_Os11g13934, LOC_Os11g14020, LOC_Os11g14030, LOC_Os11g14490, LOC_Os11g14500, LOC_Os11g14950, LOC_Os11g15200, LOC_Os11g16810,
LOC_Os11g17920, LOC_Os11g17930, LOC_Os11g18430, LOC_Os11g18520, LOC_Os11g18970, LOC_Os11g19160, LOC_Os11g19320, LOC_Os11g19764, LOC_Os11g19770, LOC_Os11g19780, LOC_Os11g22660, LOC_Os11g24120, LOC_Os11g24730, LOC_Os11g24800, LOC_Os11g25600, LOC_Os11g25770, LOC_Os11g25980, LOC_Os11g26060, LOC_Os11g26220, LOC_Os11g26630, LOC_Os11g26660, LOC_Os11g27670, LOC_Os11g28150, LOC_Os11g28380, LOC_Os11g28990,
LOC_Os11g29300, LOC_Os11g29390, LOC_Os11g29730, LOC_Os11g29760, LOC_Os11g29930, LOC_Os11g30300, LOC_Os11g30520, LOC_Os11g30530, LOC_Os11g31080, LOC_Os11g31450, LOC_Os11g31715, LOC_Os11g31880, LOC_Os11g31900, LOC_Os11g32090, LOC_Os11g32260, LOC_Os11g32369, LOC_Os11g32380, LOC_Os11g32410, LOC_Os11g32759, LOC_Os11g32859, LOC_Os11g33100, LOC_Os11g34190, LOC_Os11g34470, LOC_Os11g34480, LOC_Os11g34490,
LOC_Os11g34640, LOC_Os11g34824, LOC_Os11g35110, LOC_Os11g36490, LOC_Os11g36570, LOC_Os11g37480, LOC_Os11g37560, LOC_Os11g37910, LOC_Os11g38000, LOC_Os11g38040, LOC_Os11g38200, LOC_Os11g38400, LOC_Os11g38910, LOC_Os11g38930, LOC_Os11g38959, LOC_Os11g38990, LOC_Os11g39220, LOC_Os11g39568, LOC_Os11g39609, LOC_Os11g39618, LOC_Os11g40249, LOC_Os11g40590, LOC_Os11g40770, LOC_Os11g41160, LOC_Os11g41620,
LOC_Os11g41630, LOC_Os11g42300, LOC_Os11g42420, LOC_Os11g43000, LOC_Os11g43934, LOC_Os11g45420, LOC_Os11g45809, LOC_Os11g47100, LOC_Os11g47370, LOC_Os11g47494, LOC_Os11g47860, LOC_Os12g01130, LOC_Os12g01210, LOC_Os12g01810, LOC_Os12g01955, LOC_Os12g01980, LOC_Os12g01990, LOC_Os12g02090, LOC_Os12g02094, LOC_Os12g02380, LOC_Os12g02430, LOC_Os12g02470, LOC_Os12g02790, LOC_Os12g02920, LOC_Os12g03150,
LOC_Os12g03601, LOC_Os12g03822, LOC_Os12g04010, LOC_Os12g04160, LOC_Os12g04240, LOC_Os12g04490, LOC_Os12g04640, LOC_Os12g04924, LOC_Os12g04934, LOC_Os12g05070, LOC_Os12g05740, LOC_Os12g06110, LOC_Os12g06190, LOC_Os12g06330, LOC_Os12g06335, LOC_Os12g06360, LOC_Os12g06380, LOC_Os12g06430, LOC_Os12g06830, LOC_Os12g07100, LOC_Os12g07650, LOC_Os12g07750, LOC_Os12g07850, LOC_Os12g07860, LOC_Os12g08140,
LOC_Os12g08300, LOC_Os12g08600, LOC_Os12g08680, LOC_Os12g08740, LOC_Os12g09630, LOC_Os12g09840, LOC_Os12g09990, LOC_Os12g10660, LOC_Os12g10700, LOC_Os12g10810, LOC_Os12g12880, LOC_Os12g12950, LOC_Os12g12960, LOC_Os12g13140, LOC_Os12g13174, LOC_Os12g13290, LOC_Os12g13520, LOC_Os12g15590, LOC_Os12g15600, LOC_Os12g15640, LOC_Os12g15900, LOC_Os12g17680, LOC_Os12g17940, LOC_Os12g18090, LOC_Os12g18110,
LOC_Os12g18800, LOC_Os12g18990, LOC_Os12g19100, LOC_Os12g19330, LOC_Os12g19600, LOC_Os12g20144, LOC_Os12g21500, LOC_Os12g21950, LOC_Os12g22780, LOC_Os12g22790, LOC_Os12g23150, LOC_Os12g24040, LOC_Os12g24090, LOC_Os12g24170, LOC_Os12g25090, LOC_Os12g25120, LOC_Os12g25190, LOC_Os12g25680, LOC_Os12g25710, LOC_Os12g26570, LOC_Os12g26650, LOC_Os12g27110, LOC_Os12g27920, LOC_Os12g27994, LOC_Os12g28260,
LOC_Os12g28370, LOC_Os12g28390, LOC_Os12g28630, LOC_Os12g28659, LOC_Os12g28720, LOC_Os12g29420, LOC_Os12g29920, LOC_Os12g30060, LOC_Os12g30510, LOC_Os12g30800, LOC_Os12g30960, LOC_Os12g31320, LOC_Os12g32536, LOC_Os12g32560, LOC_Os12g32630, LOC_Os12g32650, LOC_Os12g32800, LOC_Os12g32810, LOC_Os12g32930, LOC_Os12g33600, LOC_Os12g33790, LOC_Os12g34470, LOC_Os12g34510, LOC_Os12g34830, LOC_Os12g34970,
LOC_Os12g35010, LOC_Os12g35020, LOC_Os12g35270, LOC_Os12g35280, LOC_Os12g35360, LOC_Os12g35570, LOC_Os12g35680, LOC_Os12g36000, LOC_Os12g36520, LOC_Os12g36760, LOC_Os12g36890, LOC_Os12g37070, LOC_Os12g37360, LOC_Os12g37960, LOC_Os12g37990, LOC_Os12g38000, LOC_Os12g38100, LOC_Os12g38110, LOC_Os12g38420, LOC_Os12g38430, LOC_Os12g38640, LOC_Os12g38650, LOC_Os12g38780, LOC_Os12g38880, LOC_Os12g38890,
LOC_Os12g39320, LOC_Os12g39810, LOC_Os12g39820, LOC_Os12g39960, LOC_Os12g40380, LOC_Os12g40450, LOC_Os12g40570, LOC_Os12g40780, LOC_Os12g40800, LOC_Os12g41190, LOC_Os12g41320, LOC_Os12g41620, LOC_Os12g41840, LOC_Os12g41850, LOC_Os12g41956, LOC_Os12g42020, LOC_Os12g42200, LOC_Os12g42590, LOC_Os12g42810, LOC_Os12g43110, LOC_Os12g43130, LOC_Os12g43680, LOC_Os12g43730, LOC_Os12g43790, LOC_Os12g44070,
MYBS2, NAP1;1, NINJA4
